Organism: Setaria italica
Source: MapMan bin assignment (PLAZA 5.0)

Genes assigned to this bin (3):
- Seita.1G063800
- Seita.2G201100
- Seita.4G116800

MapMan bin: Protein homeostasis > ubiquitin-proteasome system > membrane-associated protein degradation > ER-associated protein degradation (ERAD) > delivery to proteasome > ubiquitin shuttling factor (RAD23)
Identifier: 19.2.4.2.4.1
Parent bin: Protein homeostasis > ubiquitin-proteasome system > membrane-associated protein degradation > ER-associated protein degradation (ERAD) > delivery to proteasome
